Organism: Mycobacterium leprae TN, genome GCF_000195855.1 (Actinomycetota); 16 of 23 orthologous groups of one pathway present.

- AroG2, 3-deoxy-D-arabino-heptulosonate 7-phosphate (DAHP) synthase (COG3200; EC 2.5.1.54): ML_RS04520 (WP_010908004.1, 462 aa)
  D-erythrose 4-phosphate + phosphoenolpyruvate + H2O = 7-phospho-2-dehydro-3-deoxy-D-arabino-heptonate + phosphate
- AroB, 3-dehydroquinate synthetase (COG0337; EC 4.2.3.4): ML_RS02580 (WP_010907767.1, 361 aa)
  7-phospho-2-dehydro-3-deoxy-D-arabino-heptonate = 3-dehydroquinate + phosphate
- AroQ, 3-dehydroquinate dehydratase (COG0757; EC 4.2.1.10): ML_RS02585 (WP_010907768.1, 145 aa)
  3-dehydroquinate = 3-dehydroshikimate + H2O
- AroE, Shikimate 5-dehydrogenase (COG0169; EC 1.1.1.25): ML_RS02565 (WP_010907764.1, 278 aa)
  shikimate + NADP(+) = 3-dehydroshikimate + NADPH + H(+)
- AroK, Shikimate kinase (COG0703; EC 2.7.1.71): ML_RS02575 (WP_010907766.1, 199 aa)
  shikimate + ATP = 3-phosphoshikimate + ADP + H(+)
- AroA, 5-enolpyruvylshikimate-3-phosphate synthase (COG0128; EC 2.5.1.19): ML_RS03970 (WP_162618315.1, 428 aa)
  3-phosphoshikimate + phosphoenolpyruvate = 5-O-(1-carboxyvinyl)-3-phosphoshikimate + phosphate
- AroC, Chorismate synthase (COG0082; EC 4.2.3.5): ML_RS02570 (WP_010907765.1, 407 aa)
  5-O-(1-carboxyvinyl)-3-phosphoshikimate = chorismate + phosphate
- PheA, Chorismate mutase (COG1605; EC 5.4.99.5): ML_RS00755 (WP_010907562.1, 105 aa)
  chorismate = prephenate
- PheA2, Prephenate dehydratase (COG0077; EC 4.2.1.51): ML_RS00370 (WP_049769934.1, 320 aa)
  prephenate + H(+) = 3-phenylpyruvate + CO2 + H2O
- TyrA, Prephenate dehydrogenase (COG0287; EC 1.3.1.12): ML_RS12695 (WP_064430461.1, 313 aa)
  prephenate + NAD(+) = 3-(4-hydroxyphenyl)pyruvate + CO2 + NADH
- TrpE, Anthranilate/para-aminobenzoate synthases component I (COG0147): ML_RS01190 (WP_010907620.1, 418 aa), ML_RS06380 (WP_010908235.1, 529 aa)
- PabA, Anthranilate/para-aminobenzoate synthase component II (glutamine amidotransferase) (COG0512): ML_RS00080 (WP_010907466.1, 232 aa)
- TrpD, Anthranilate phosphoribosyltransferase glycosyltransferase domain (COG0547; EC 2.4.2.18): ML_RS04460 (WP_010907993.1, 366 aa)
  N-(5-phospho-beta-D-ribosyl)anthranilate + diphosphate = 5-phospho-alpha-D-ribose 1-diphosphate + anthranilate
- TrpC, Indole-3-glycerol phosphate synthase (COG0134; EC 4.1.1.48): ML_RS06390 (WP_010908237.1, 272 aa)
  1-(2-carboxyphenylamino)-1-deoxy-D-ribulose 5-phosphate + H(+) = (1S,2R)-1-C-(indol-3-yl)glycerol 3-phosphate + CO2 + H2O
- TrpA, Tryptophan synthase alpha chain (COG0159; EC 4.2.1.20): ML_RS06400 (WP_010908239.1, 270 aa)
  (1S,2R)-1-C-(indol-3-yl)glycerol 3-phosphate + L-serine = D-glyceraldehyde 3-phosphate + L-tryptophan + H2O
- TrpB, Tryptophan synthase beta chain (COG0133; EC 4.2.1.20): ML_RS06395 (WP_010908238.1, 417 aa)
  (1S,2R)-1-C-(indol-3-yl)glycerol 3-phosphate + L-serine = D-glyceraldehyde 3-phosphate + L-tryptophan + H2O
Not found in this genome: AroGA (COG2876), AroG1 (COG0722), AroD (COG0710), AroK2 (COG1685), AroH (COG4401), TrpF (COG0135), TrpB2 (COG1350)

Pathway or system: Aromatic amino acid biosynthesis.
